One subsystem of EMBL GEMs Treponema phagedenis 4A, a genome-scale metabolic model of Treponema phagedenis 4A: 4 reactions and 6 genes.
The model file names no subsystems; reactions are grouped by the subsystem or pathway that their identifiers have in BiGG, VMH, KEGG or MetaCyc, so a group may be only a fragment of its pathway.

1. Glycine hydroxymethyltransferase, reversible, EC 2.1.2.1
   L-Serine + 5,6,7,8-Tetrahydrofolate <-> Glycine + H2O + 5,10-Methylenetetrahydrofolate  (cytosol)
   Genes: FUT79_RS09695 [WP_024752492_1]

2. Glycine C-acetyltransferase, EC 2.3.1.37
   Acetyl-CoA + Glycine <-> L-2-Amino-3-oxobutanoate + CoA  (cytosol)

3. Glycerate kinase, EC 2.7.1.31
   ATP + (R)-Glycerate -> D-Glycerate 2-phosphate + ADP + H+  (cytosol)
   Genes: WP_024752566.1

4. L-serine deaminase, EC 4.3.1.19
   L-Serine -> Ammonium + Pyruvate  (cytosol)
   Genes: WP_024751833.1 or ilvA [WP_024752030_1] or (sdaAB [WP_024752631_1] and sdaAA [WP_024752632_1])

Subsystem: Glycine and Serine Metabolism